A KEGG organism pathway
Organism: Empedobacter stercoris (Prokaryotes > Bacteria > Bacteroidota > Empedobacter)
Projected from a reference pathway through KEGG orthologs, so not all of it need apply to this organism.

Reaction sequence 1:
Step 1: D-Glucose 1-phosphate => dTDP-glucose. dTTP + D-Glucose 1-phosphate <=> Diphosphate + dTDP-glucose (R02328, EC 2.7.7.24). Catalysed by glucose-1-phosphate thymidylyltransferase: HNV03_11060, rfbA (HNV03_12215).
Step 2: dTDP-glucose => dTDP-4-oxo-6-deoxy-D-glucose. dTDP-glucose <=> dTDP-4-oxo-6-deoxy-D-glucose + H2O (R06513, EC 4.2.1.46). Catalysed by dTDP-glucose 4,6-dehydratase: rfbB (HNV03_00250).
Step 3: dTDP-4-oxo-6-deoxy-D-glucose <=> dTDP-4-dehydro-beta-L-rhamnose (R06514, EC 5.1.3.13). Catalysed by dTDP-4-dehydrorhamnose 3,5-epimerase: rfbC (HNV03_12205).
Step 4: dTDP-4-dehydro-beta-L-rhamnose => dTDP-L-rhamnose. dTDP-L-rhamnose + NADP+ <=> dTDP-4-dehydro-beta-L-rhamnose + NADPH + H+ (R02777, EC 1.1.1.133). Catalysed by dTDP-4-dehydrorhamnose reductase: rfbD (HNV03_11635).

Further reactions:
* D-Glucose 1-phosphate <=> D-Glucose 6-phosphate (R08639, EC 5.4.2.2). Catalysed by phosphoglucomutase: HNV03_00370.

The pathway described above: Streptomycin biosynthesis - Empedobacter stercoris
KEGG pathway este00521
Class: Metabolism > Biosynthesis of other secondary metabolites

Modules complete in this genome:
* dTDP-L-Rha biosynthesis, Glc-1P => dTDP-L-Rha (M00793)
